# Glycolysis / Gluconeogenesis - Hydrogenobaculum sp. Y04AAS1
KEGG pathway hya00010
Organism: Hydrogenobaculum sp. Y04AAS1 (Prokaryotes > Bacteria > Aquificota > Hydrogenobaculum)
Derived from the reference map by orthology, which does not show that the pathway is active here.
Class: Metabolism > Carbohydrate metabolism

Glycolysis is the process of converting glucose into pyruvate and generating small amounts of ATP (energy) and NADH (reducing power). It is a central pathway that produces important precursor metabolites: six-carbon compounds of glucose-6P and fructose-6P and three-carbon compounds of glycerone-P, glyceraldehyde-3P, glycerate-3P, phosphoenolpyruvate, and pyruvate. Acetyl-CoA, another important precursor metabolite, is produced by oxidative decarboxylation of pyruvate. When the enzyme genes of this pathway are examined in completely sequenced genomes, the reaction steps of three-carbon compounds from glycerone-P to pyruvate form a conserved core module, which is found in almost all organisms and which sometimes contains operon structures in bacterial genomes. Gluconeogenesis is a synthesis pathway of glucose from noncarbohydrate precursors. It is essentially a reversal of glycolysis with minor variations of alternative paths.

Glycolysis, core module involving three-carbon compounds (module M00002, complete in this genome)
1) Glycerone phosphate <=> D-Glyceraldehyde 3-phosphate. D-Glyceraldehyde 3-phosphate <=> Glycerone phosphate (R01015, EC 5.3.1.1). Catalysed by triosephosphate isomerase (TIM): HY04AAS1_1356.
2) D-Glyceraldehyde 3-phosphate <=> 3-Phospho-D-glyceroyl phosphate. D-Glyceraldehyde 3-phosphate + Orthophosphate + NAD+ <=> 3-Phospho-D-glyceroyl phosphate + NADH + H+ (R01061, EC 1.2.1.12). Catalysed by glyceraldehyde 3-phosphate dehydrogenase (phosphorylating): HY04AAS1_0470.
3) 3-Phospho-D-glyceroyl phosphate <=> 3-Phospho-D-glycerate. ATP + 3-Phospho-D-glycerate <=> ADP + 3-Phospho-D-glyceroyl phosphate (R01512, EC 2.7.2.3). Catalysed by phosphoglycerate kinase: HY04AAS1_0739.
4) 3-Phospho-D-glycerate <=> 2-Phospho-D-glycerate. 2-Phospho-D-glycerate <=> 3-Phospho-D-glycerate (R01518, EC 5.4.2.11). Catalysed by 2,3-bisphosphoglycerate-dependent phosphoglycerate mutase: HY04AAS1_1523.
5) 2-Phospho-D-glycerate <=> Phosphoenolpyruvate. 2-Phospho-D-glycerate <=> Phosphoenolpyruvate + H2O (R00658, EC 4.2.1.11). Catalysed by enolase 1/2/3: HY04AAS1_1253.
6) Phosphoenolpyruvate => Pyruvate. ATP + Pyruvate <=> ADP + Phosphoenolpyruvate (R00200, EC 2.7.1.40). Catalysed by pyruvate kinase: HY04AAS1_0582.

Glycolysis (Embden-Meyerhof pathway), glucose => pyruvate (module M00001, partly present)
1) alpha-D-Glucose => alpha-D-Glucose 6-phosphate. ATP + alpha-D-Glucose <=> ADP + alpha-D-Glucose 6-phosphate (R01786, EC 2.7.1.2). Catalysed by glucokinase: HY04AAS1_1421.
2) alpha-D-Glucose 6-phosphate <=> D-Fructose 6-phosphate (R13199, EC 5.3.1.9). Catalysed by glucose/mannose-6-phosphate isomerase: HY04AAS1_0162.
3) D-Fructose 6-phosphate => D-Fructose 1,6-bisphosphate. Reaction R00756 or R05805. No gene is listed for this step.
4) D-Fructose 1,6-bisphosphate <=> Glycerone phosphate + D-Glyceraldehyde 3-phosphate (R01068, EC 4.1.2.13). Catalysed by fructose 1,6-bisphosphate aldolase/phosphatase: HY04AAS1_0607; fructose-bisphosphate aldolase / 6-deoxy-5-ketofructose 1-phosphate synthase: HY04AAS1_0176; fructose-bisphosphate aldolase / 2-amino-3,7-dideoxy-D-threo-hept-6-ulosonate synthase: HY04AAS1_1586.
5) Glycerone phosphate <=> D-Glyceraldehyde 3-phosphate. Reaction R01015 (HY04AAS1_1356), as in step 1 of module M00002.
6) D-Glyceraldehyde 3-phosphate <=> 3-Phospho-D-glyceroyl phosphate. Reaction R01061 (HY04AAS1_0470), as in step 2 of module M00002.
7) 3-Phospho-D-glyceroyl phosphate <=> 3-Phospho-D-glycerate. Reaction R01512 (HY04AAS1_0739), as in step 3 of module M00002.
8) 3-Phospho-D-glycerate <=> 2-Phospho-D-glycerate. Reaction R01518 (HY04AAS1_1523), as in step 4 of module M00002.
9) 2-Phospho-D-glycerate <=> Phosphoenolpyruvate. Reaction R00658 (HY04AAS1_1253), as in step 5 of module M00002.
10) Phosphoenolpyruvate => Pyruvate. Reaction R00200 (HY04AAS1_0582), as in step 6 of module M00002.

Further reactions
  D-Fructose 1,6-bisphosphate => D-Fructose 6-phosphate. D-Fructose 1,6-bisphosphate + H2O <=> D-Fructose 6-phosphate + Orthophosphate (R00762, EC 3.1.3.11). Catalysed by fructose 1,6-bisphosphate aldolase/phosphatase: HY04AAS1_0607.
  Pyruvate <=> Acetyl-CoA. 2 Reduced ferredoxin + Acetyl-CoA + CO2 + 2 H+ <=> 2 Oxidized ferredoxin + Pyruvate + CoA (R01196, EC 1.2.7.1, 1.2.7.11). Catalysed by pyruvate ferredoxin oxidoreductase alpha subunit: HY04AAS1_0042, HY04AAS1_1635; pyruvate ferredoxin oxidoreductase beta subunit: HY04AAS1_0041, HY04AAS1_1636; pyruvate ferredoxin oxidoreductase delta subunit: HY04AAS1_0039; pyruvate ferredoxin oxidoreductase gamma subunit: HY04AAS1_0040, HY04AAS1_1637; 2-oxoglutarate/2-oxoacid ferredoxin oxidoreductase subunit alpha: HY04AAS1_0082, HY04AAS1_1436; 2-oxoglutarate/2-oxoacid ferredoxin oxidoreductase subunit beta: HY04AAS1_0537, HY04AAS1_1437.
  Enzyme N6-(dihydrolipoyl)lysine <=> Enzyme N6-(lipoyl)lysine. Enzyme N6-(dihydrolipoyl)lysine + NAD+ <=> Enzyme N6-(lipoyl)lysine + NADH + H+ (R07618, EC 1.8.1.4). Catalysed by dihydrolipoyl dehydrogenase: HY04AAS1_0328, HY04AAS1_1240.
  beta-D-Glucose => beta-D-Glucose 6-phosphate. ATP + beta-D-Glucose <=> ADP + beta-D-Glucose 6-phosphate (R01600, EC 2.7.1.2). Catalysed by glucokinase: HY04AAS1_1421.
  alpha-D-Glucose 6-phosphate <=> beta-D-Glucose 6-phosphate (R02739, EC 5.3.1.9). Catalysed by glucose/mannose-6-phosphate isomerase: HY04AAS1_0162.
  alpha-D-Glucose 6-phosphate <=> beta-D-Fructose 6-phosphate (R02740, EC 5.3.1.9). Catalysed by glucose/mannose-6-phosphate isomerase: HY04AAS1_0162.
  Pyruvate <=> Phosphoenolpyruvate. ATP + Pyruvate + H2O <=> AMP + Phosphoenolpyruvate + Orthophosphate (R00199, EC 2.7.9.2). Catalysed by pyruvate, water dikinase: HY04AAS1_1583.
  Acetate => Acetyl-CoA. ATP + Acetate + CoA <=> AMP + Diphosphate + Acetyl-CoA (R00235, EC 6.2.1.1). Catalysed by acetyl-CoA synthetase: HY04AAS1_0089.
  Ethanol <=> Acetaldehyde. Ethanol + NAD+ <=> Acetaldehyde + NADH + H+ (R00754, EC 1.1.1.1). Catalysed by alcohol dehydrogenase, propanol-preferring: HY04AAS1_1631.

Compounds on the reference map, across all species
Pyruvate; Acetyl-CoA; D-Glucose; Acetate; Oxaloacetate; Thiamin diphosphate; Phosphoenolpyruvate; Acetaldehyde; D-Fructose 6-phosphate; D-Glucose 1-phosphate; Glycerone phosphate; D-Glyceraldehyde 3-phosphate; (S)-Lactate; 3-Phospho-D-glycerate; beta-D-Glucose; 3-Phospho-D-glyceroyl phosphate; alpha-D-Glucose; D-Fructose 1,6-bisphosphate; Ethanol; 2-Phospho-D-glycerate; alpha-D-Glucose 6-phosphate; 2,3-Bisphospho-D-glycerate; beta-D-Glucose 6-phosphate; Salicin; 2-(alpha-Hydroxyethyl)thiamine diphosphate; Arbutin; Arbutin 6-phosphate; Salicin 6-phosphate; Enzyme N6-(lipoyl)lysine; Enzyme N6-(dihydrolipoyl)lysine; [Dihydrolipoyllysine-residue acetyltransferase] S-acetyldihydrolipoyllysine

Modules complete in this genome
  Glycolysis, core module involving three-carbon compounds (M00002)
  Pyruvate oxidation, pyruvate => acetyl-CoA (M00307)

Related pathways
  Citrate cycle (TCA cycle); Pentose phosphate pathway; Starch and sucrose metabolism; Pyruvate metabolism; Propanoate metabolism; Carbon fixation by Calvin cycle
